Nanoparticle-mediated activation of receptor signaling
Organism: Pan troglodytes. WikiPathways WP2643.
This pathway was inferred from Homo sapiens pathway WP2643.gpml (WP2643_r137818) with a 100.0% conversion rate.
Classified as: signaling pathway; nanomaterial response pathway

Nanoparticle-mediated activation of receptor signaling. Several NP formulations were shown to interact with cellular receptors such as the EGFR and integrins, inducing cellular phenotypes such as proliferation, apoptosis, differentiation, and migration. In lung epithelial cells, NPs interact with both EGFR and integrins, leading to cell proliferation via activation of PI3K and AKT. NPs were shown to activate the EGFR, leading in parallel to apoptosis and proliferation, and oncogenic Ras mutations might influence these effects. Interestingly, while integrin-mediated activation of ERK was instrumental for proliferation, apoptosis was mediated via activation of JNK. In addition, NPs (PM2.5) are able to bind the EGFR to activate the MAPK signaling cascade. Activation of ERK leads to the expression and secretion of the epidermal growth factor amphiregulin, thus forming an autocrine loop, which might be instrumental for sustained inflammatory responses. Nanoparticles are depicted as red circles.


Proteins on this pathway have targeted assays available via the CPTAC Assay Portal.

Steps of the pathway:
- nucleus -> ROS
- ROS -> MAP2K1
- ROS -> MAPK11
- ROS -> MAPK8
- ROS -> [Apoptosis]
- HRAS -> RAF1
- RAF1 -> MAP2K1
- Paxillin (PXN) -> SRC
- SRC -> PTK2
- PTK2 -> SOS1
- PTK2 -> PIK3CD
- PTK2 -> MAPK1
- SOS1 -> KRAS
- PIK3CD -> AKT3
- AKT3 -> [Proliferation]
- MAPK1 -> [Apoptosis]
- MAPK1 -> [Inflammation]
- MAPK1 -> [Proliferation]
- [Inflammation] is linked to AREG
- AREG -> EGFR
- ROS -> ROS
- MAP2K2 -> MAPK1
- MAPK10 -> [Apoptosis]
- MAPK14 -> [Apoptosis]
- FN1 -> (ITGA1, ITGB1)
- (ITGA1, ITGB1) -> FN1
- (ITGA1, ITGB1) -> COL1A1
- (ITGA1, ITGB1) -> PIK3CD
- (ITGA1, ITGB1) -> ([Migration], [Angiogenesis], [Differentiation])
- COL1A1 -> (ITGA1, ITGB1)

Also drawn, without a connecting line: TLN1; GRB2; NRAS; MAPK12; MAPK9; MAPK13

Gene products (28): FN1, AREG, COL1A1, ITGA1, HRAS, EGFR, NRAS, KRAS, RAF1, MAP2K1, MAP2K2, MAPK1, MAPK8, MAPK9, MAPK10, MAPK12, MAPK13, MAPK14, MAPK11, ITGB1, TLN1, PXN, SRC, PTK2, SOS1, GRB2, PIK3CD, AKT3

Small molecules: ROS

Linked pathways: Apoptosis; Proliferation; Inflammation; Migration; Angiogenesis; Differentiation
Diagram labels: Integrin; Endocytosis of NP; NP-induced extracellular ROS production; Receptor-mediated NP uptake; Autocrine loop
References:
- Rauch J et al. (2013) Big signals from small particles: regulation of cell signaling pathways by nanoparticles. Chem Rev. PMID 23428231